Organism: Eragrostis curvula
Source: MapMan bin assignment (PLAZA 5.0)

Genes assigned to this bin (3):
- EJB05_00187
- EJB05_38949
- EJB05_44598

MapMan bin: Photosynthesis > photorespiration > phosphoglycolate phosphatase
Identifier: 1.3.1
Parent bin: Photosynthesis > photorespiration
